# Starch and sucrose metabolism - Corynebacterium propinquum
KEGG pathway cprp00500
Organism: Corynebacterium propinquum (Prokaryotes > Bacteria > Actinomycetota > Corynebacterium)
The steps and any description are KEGG's general ones. This genome's genes are matched to them by orthology.
Class: Metabolism > Carbohydrate metabolism

Reactions:
- D-Glucose 1-phosphate => UDP-glucose. UTP + D-Glucose 1-phosphate <=> Diphosphate + UDP-glucose (R00289, EC 2.7.7.9). Catalysed by UTP--glucose-1-phosphate uridylyltransferase: I6I69_09130.
- D-Glucose => D-Glucose 6-phosphate. ATP + D-Glucose <=> ADP + D-Glucose 6-phosphate (R00299, EC 2.7.1.2). Catalysed by glucokinase: I6I69_01455, I6I69_01870.
- D-Glucose 6-phosphate <=> D-Fructose 6-phosphate (R00771, EC 5.3.1.9). Catalysed by glucose-6-phosphate isomerase: pgi (I6I69_08970).
- UDP-glucose + D-Glucose 6-phosphate => alpha,alpha'-Trehalose 6-phosphate. UDP-glucose + alpha-D-Glucose 6-phosphate <=> UDP + alpha,alpha'-Trehalose 6-phosphate (R02737, EC 2.4.1.15). Catalysed by trehalose 6-phosphate synthase: I6I69_07515.
- alpha,alpha'-Trehalose 6-phosphate => alpha,alpha-Trehalose. alpha,alpha'-Trehalose 6-phosphate + H2O <=> alpha,alpha-Trehalose + Orthophosphate (R02778, EC 3.1.3.12). Catalysed by trehalose 6-phosphate phosphatase: otsB (I6I69_07505).
- Starch <=> Dextrin + Maltose (R02112, EC 3.2.1.1). Catalysed by maltose alpha-D-glucosyltransferase / alpha-amylase: treS (I6I69_02705).
- Maltose <=> alpha,alpha-Trehalose (R01557, EC 5.4.99.16). Catalysed by maltose alpha-D-glucosyltransferase / alpha-amylase: treS.
- Maltodextrin => Maltose. Maltodextrin + H2O <=> Maltose (R11262, EC 3.2.1.1). Catalysed by maltose alpha-D-glucosyltransferase / alpha-amylase: treS.
- Sucrose => D-Glucose + D-Fructose. Sucrose + H2O <=> D-Fructose + D-Glucose (R00801, EC 3.2.1.26). Catalysed by beta-fructofuranosidase: I6I69_09785.
- Sucrose 6-phosphate => D-Fructose + D-Glucose 6-phosphate. Sucrose 6-phosphate + H2O <=> D-Fructose + D-Glucose 6-phosphate (R03921, EC 3.2.1.26). Catalysed by beta-fructofuranosidase: I6I69_09785.
